Biotin metabolism - Staphylococcus debuckii
KEGG pathway sdb00780
Organism: Staphylococcus debuckii (Prokaryotes > Bacteria > Bacilli > Staphylococcus)
The steps and any description are KEGG's general ones. This genome's genes are matched to them by orthology.
Class: Metabolism > Metabolism of cofactors and vitamins

Biotin (vitamin H or vitamin B7) is the essential cofactor of biotin-dependent carboxylases, such as pyruvate carboxylase and acetyl-CoA carboxylase. Mammals cannot synthesize biotin, while in bacteria, fungi, and plants it is synthesized from pimelate thioester through different pathways. In E. coli and many organisms, pimelate thioester is derived from malonyl-ACP. The pathway starts with the methylation to malonyl-ACP methyl ester, followed by the fatty acid chain elongation cycle to form pimeloyl-ACP methyl ester, which is then demethylated to form pimeloyl-ACP. Pimeloyl-ACP is converted to biotin through the final four steps in the biotin bicyclic ring assembly, which are conserved among biotin-producing organisms. In B. subtilis, biotin is derived from pimeloyl-ACP formed by oxidative cleavage of long-chain acyl-ACPs. Some bacteria synthesize biotin from pimeloyl-CoA derived from pimelate. Biotin is covalently attached to biotin-dependent carboxylase by biotin protein ligase, also known as holocarboxylase synthase in mammals, to form an active holocarboxylase. After degradation of the biotinylated carboxylase into biocytin, it is further degraded by biotinidase to release free biotin, which is recycled in holocarboxylase synthesis. Biotin is catabolized by beta-oxidation of the valeric acid side chain or oxidation of sulfur in the heterocyclic ring.

Pimeloyl-ACP biosynthesis, BioC-BioH pathway, malonyl-ACP => pimeloyl-ACP (module M00572, partly present)
Step 1: Malonyl-[acyl-carrier protein] => Malonyl-[acp] methyl ester. Reaction R09543. No gene is listed for this step.
Step 2: Malonyl-[acp] methyl ester => 3-Ketoglutaryl-[acp] methyl ester. Malonyl-[acp] methyl ester + Malonyl-[acyl-carrier protein] <=> 3-Ketoglutaryl-[acp] methyl ester + CO2 + Acyl-carrier protein (R10115, EC 2.3.1.179). Catalysed by 3-oxoacyl-[acyl-carrier-protein] synthase II: fabF (CNQ82_04670).
Step 3: 3-Ketoglutaryl-[acp] methyl ester => 3-Hydroxyglutaryl-[acp] methyl ester. 3-Ketoglutaryl-[acp] methyl ester + NADPH + H+ <=> 3-Hydroxyglutaryl-[acp] methyl ester + NADP+ (R10116, EC 1.1.1.100). Catalysed by 3-oxoacyl-[acyl-carrier protein] reductase: fabG (CNQ82_01260), CNQ82_01870, CNQ82_01925, fabG (CNQ82_06135), CNQ82_06435.
Step 4: 3-Hydroxyglutaryl-[acp] methyl ester => Enoylglutaryl-[acp] methyl ester. 3-Hydroxyglutaryl-[acp] methyl ester <=> Enoylglutaryl-[acp] methyl ester + H2O (R10117, EC 4.2.1.59). Catalysed by 3-hydroxyacyl-[acyl-carrier-protein] dehydratase: fabZ (CNQ82_09925).
Step 5: Enoylglutaryl-[acp] methyl ester => Glutaryl-[acp] methyl ester. Enoylglutaryl-[acp] methyl ester + NADPH + H+ <=> Glutaryl-[acp] methyl ester + NADP+ (R10118, EC 1.3.1.10). Catalysed by enoyl-[acyl-carrier protein] reductase I: fabI (CNQ82_04805).
Step 6: Glutaryl-[acp] methyl ester => 3-Ketopimeloyl-[acp] methyl ester. Glutaryl-[acp] methyl ester + Malonyl-[acyl-carrier protein] <=> 3-Ketopimeloyl-[acp] methyl ester + CO2 + Acyl-carrier protein (R10119, EC 2.3.1.179). Catalysed by 3-oxoacyl-[acyl-carrier-protein] synthase II: fabF.
Step 7: 3-Ketopimeloyl-[acp] methyl ester => 3-Hydroxypimeloyl-[acp] methyl ester. 3-Ketopimeloyl-[acp] methyl ester + NADPH + H+ <=> 3-Hydroxypimeloyl-[acp] methyl ester + NADP+ (R10120, EC 1.1.1.100). Catalysed by 3-oxoacyl-[acyl-carrier protein] reductase: fabG, CNQ82_01870, CNQ82_01925, CNQ82_06435.
Step 8: 3-Hydroxypimeloyl-[acp] methyl ester => Enoylpimeloyl-[acp] methyl ester. 3-Hydroxypimeloyl-[acp] methyl ester <=> Enoylpimeloyl-[acp] methyl ester + H2O (R10121, EC 4.2.1.59). Catalysed by 3-hydroxyacyl-[acyl-carrier-protein] dehydratase: fabZ.
Step 9: Enoylpimeloyl-[acp] methyl ester => Pimeloyl-[acyl-carrier protein] methyl ester. Enoylpimeloyl-[acp] methyl ester + NADPH + H+ <=> Pimeloyl-[acyl-carrier protein] methyl ester + NADP+ (R10122, EC 1.3.1.10). Catalysed by enoyl-[acyl-carrier protein] reductase I: fabI.
Step 10: Pimeloyl-[acyl-carrier protein] methyl ester => Pimeloyl-[acyl-carrier protein]. Reaction R09725. No gene is listed for this step.

Further reactions
  Dethiobiotin => Biotin. Dethiobiotin + Sulfur donor + 2 S-Adenosyl-L-methionine + 2 e- + 2 H+ <=> Biotin + 2 L-Methionine + 2 5'-Deoxyadenosine (R01078, EC 2.8.1.6). Catalysed by biotin synthase: bioB (CNQ82_11990).
  Biotin => Biotinyl-5'-AMP. ATP + Biotin <=> Diphosphate + Biotinyl-5'-AMP (R01074, EC 6.3.4.15). Catalysed by BirA family transcriptional regulator, biotin operon repressor / biotin---[acetyl-CoA-carboxylase] ligase: CNQ82_07290.
  Biotinyl-5'-AMP => Holo-[carboxylase]. Biotinyl-5'-AMP + Apo-[carboxylase] <=> AMP + Holo-[carboxylase] (R05145, EC 6.3.4.15). Catalysed by BirA family transcriptional regulator, biotin operon repressor / biotin---[acetyl-CoA-carboxylase] ligase: CNQ82_07290.
